1-deoxy-D-xylulose 5-phosphate biosynthesis in Paenibacillus donghaensis

Class: Metabolic intermediate biosynthesis. Proteins placed by automatic annotation (unreviewed entries).

Sub-pathway: 1-deoxy-D-xylulose 5-phosphate from D-glyceraldehyde 3-phosphate and pyruvate
Step 1 of 1: 1-deoxy-D-xylulose-5-phosphate synthase (EC 2.2.1.7). Genes: dxs (B9T62_21325, A0A2Z2KC03)
  D-glyceraldehyde 3-phosphate + pyruvate + H(+) = 1-deoxy-D-xylulose 5-phosphate + CO2 [RHEA:12605]
